A KEGG organism pathway
Organism: Marinomonas posidonica (Prokaryotes > Bacteria > other Gammaproteobacteria > Marinomonas)
Genes are placed on KEGG's reference pathway by orthology. The organism may not use every step.
Only part of this genome's gene assignments is listed here.

Interactions and regulation (reference wiring, genes placed by orthology):
  Key: -> activation, -| inhibition, => induced expression, =| repressed expression, --- binding, -+- dissociation, ..> indirect effect, -/- lost interaction, ... state change.
  Mar181_1898 [tusA] -> Mar181_0987 [tusD]

Genes:
  Mar181_2967: tRNA sulfurtransferase [K03151; EC 2.8.1.4]
  Mar181_1903: molybdopterin biosynthesis MoaE protein [K03635; EC 2.8.1.12]
  Mar181_1905: molybdenum cofactor biosynthesis protein C [K03637; EC 4.6.1.17]
  Mar181_1898: SirA-like domain-containing protein [K04085; EC 2.8.1.-]
  Mar181_0987: sulfur relay protein TusD/DsrE [K07235; EC 2.8.1.-]
  Mar181_2552: UBA/THIF-type NAD/FAD binding protein [K21029; EC 2.7.7.80]

This pathway is Sulfur relay system - Marinomonas posidonica.
KEGG pathway mpc04122
Class: Genetic Information Processing > Folding, sorting and degradation
